AMP biosynthesis via de novo pathway in Bifidobacterium jacchi

Class: Purine metabolism. Proteins placed by automatic annotation (unreviewed entries).

Sub-pathway: AMP from IMP
Step 1 of 2: adenylosuccinate synthase (EC 6.3.4.4). Genes: purA (EHS19_03145, A0A5N5RLW1)
  IMP + L-aspartate + GTP = N(6)-(1,2-dicarboxyethyl)-AMP + GDP + phosphate + 2 H(+) [RHEA:15753]
